A KEGG organism pathway
Organism: Lactococcus cremoris subsp. cremoris KW2 (Prokaryotes > Bacteria > Bacilli > Lactococcus)
Projected from a reference pathway through KEGG orthologs, so not all of it need apply to this organism.

[Reaction sequence 1]
1) L-Glutamate => L-Glutamyl 5-phosphate. ATP + L-Glutamate <=> ADP + L-Glutamyl 5-phosphate (R00239, EC 2.7.2.11). Catalysed by glutamate 5-kinase: proB (kw2_1569).
2) L-Glutamyl 5-phosphate => L-Glutamate 5-semialdehyde. L-Glutamate 5-semialdehyde + Orthophosphate + NADP+ <=> L-Glutamyl 5-phosphate + NADPH + H+ (R03313, EC 1.2.1.41). Catalysed by glutamate-5-semialdehyde dehydrogenase: proA (kw2_1568).
3) L-Glutamate 5-semialdehyde <=> (S)-1-Pyrroline-5-carboxylate. L-Glutamate 5-semialdehyde <=> (S)-1-Pyrroline-5-carboxylate + H2O (R03314). Non-enzymatic.
4) (S)-1-Pyrroline-5-carboxylate <=> L-Proline. L-Proline + NADP+ <=> (S)-1-Pyrroline-5-carboxylate + NADPH + H+ (R01251, EC 1.5.1.2). Catalysed by pyrroline-5-carboxylate reductase: proC (kw2_1942).

[Further reactions]
  (S)-1-Pyrroline-5-carboxylate <=> L-Proline. L-Proline + NAD+ <=> (S)-1-Pyrroline-5-carboxylate + NADH + H+ (R01248, EC 1.5.1.2). Catalysed by pyrroline-5-carboxylate reductase: proC.
  4-Guanidinobutanamide => 4-Guanidinobutanoate. 4-Guanidinobutanamide + H2O <=> 4-Guanidinobutanoate + Ammonia (R03180, EC 3.5.1.4). Catalysed by amidase: kw2_0159.
  Agmatine => N-Carbamoylputrescine. Agmatine + H2O <=> N-Carbamoylputrescine + Ammonia (R01416, EC 3.5.3.12). Catalysed by agmatine deiminase: aguA (kw2_1667).
  Putrescine => N-Acetylputrescine. Acetyl-CoA + Putrescine <=> CoA + N-Acetylputrescine (R01154, EC 2.3.1.57). Catalysed by diamine N-acetyltransferase: kw2_1575.
  L-1-Pyrroline-3-hydroxy-5-carboxylate => Hydroxyproline. Hydroxyproline + NAD+ <=> L-1-Pyrroline-3-hydroxy-5-carboxylate + NADH + H+ (R03291, EC 1.5.1.2). Catalysed by pyrroline-5-carboxylate reductase: proC.
  L-1-Pyrroline-3-hydroxy-5-carboxylate => Hydroxyproline. Hydroxyproline + NADP+ <=> L-1-Pyrroline-3-hydroxy-5-carboxylate + NADPH + H+ (R03293, EC 1.5.1.2). Catalysed by pyrroline-5-carboxylate reductase: proC.

This pathway is Arginine and proline metabolism - Lactococcus cremoris subsp. cremoris KW2.
KEGG pathway llw00330
Class: Metabolism > Amino acid metabolism

[Modules complete in this genome]
  Proline biosynthesis, glutamate => proline (M00015)
